Cell Envelope Biosynthesis in Nitrospira sp.
Subsystem of Nitrospira sp. isolate NOB03 (Dengtongchu/Genome-metabolic-model), a genome-scale metabolic model of Nitrospira sp.. It holds 36 reactions and 26 genes.
The model file names no subsystems; reactions are grouped by the subsystem or pathway that their identifiers have in BiGG, VMH, KEGG or MetaCyc, so a group may be only a fragment of its pathway.

1. 3-hydroxyacyl-[acyl-carrier-protein] dehydratase (n-C8:0) (3HAD80), EC 2.3.1.-, 2.3.1.85, 2.3.1.86, 4.2.1.58, 4.2.1.59, 4.2.1.61
   (R)-3-Hydroxyoctanoyl-[acyl-carrier protein] => H2O + Trans-Oct-2-enoyl-[acyl-carrier protein]  (cytosol)
   Genes: MEX5216641_1
   KEGG R04537; MetaNetX MNXR94888

2. Enoyl-[acyl-carrier-protein] reductase (NADH) (n-C8:0) (EAR80x), EC 2.3.1.-
   H+ + NADH + Trans-Oct-2-enoyl-[acyl-carrier protein] => NAD+ + Octanoyl-ACP (n-C8:0ACP)  (cytosol)
   Genes: MEX5219167_1
   MetaNetX MNXR97867

3. Fatty-acyl-ACP hydrolase (FA80ACPHi), EC 3.1.2.21
   H2O + Octanoyl-ACP (n-C8:0ACP) => Acyl carrier protein + H+ + Octanoate (n-C8:0)  (cytosol)
   Genes: MEX5218580_1
   MetaNetX MNXR99125

4. Acyl-[acyl-carrier-protein] synthetase  (n-C14:1) (AACPS2), EC 6.2.1.20
   Acyl carrier protein + ATP + Tetradecenoate (n-C14:1) => AMP + Diphosphate + Cis-tetradec-7-enoyl-[acyl-carrier protein] (n-C14:1)  (cytosol)
   Genes: MEX5216882_1 or MEX5219056_1
   MetaNetX MNXR95141

5. Acyl-[acyl-carrier-protein] synthetase  (n-C16:1) (AACPS4)
   Acyl carrier protein + ATP + Hexadecenoate (n-C16:1) => AMP + Cis-hexadec-9-enoyl-[acyl-carrier protein] (n-C16:1) + Diphosphate  (cytosol)
   Genes: MEX5216882_1 or MEX5219056_1
   MetaNetX MNXR95143

6. Acyl-[acyl-carrier-protein] synthetase  (n-C12:0) (AACPS7), EC 6.2.1.
   Acyl carrier protein + ATP + Dodecanoate (n-C12:0) => AMP + Dodecanoyl-ACP (n-C12:0ACP) + Diphosphate  (cytosol)
   Genes: MEX5216882_1 or MEX5219056_1
   MetaNetX MNXR95146

7. Acyl-[acyl-carrier-protein] synthetase  (n-C8:0) (AACPS9), EC 6.2.1.
   Acyl carrier protein + ATP + Octanoate (n-C8:0) => AMP + Octanoyl-ACP (n-C8:0ACP) + Diphosphate  (cytosol)
   Genes: MEX5216882_1 or MEX5219056_1
   MetaNetX MNXR95148

8. Enoyl-[acyl-carrier-protein] reductase (NADPH) (n-C8:0) (EAR80y), EC 2.3.1.86
   H+ + NADPH + Trans-Oct-2-enoyl-[acyl-carrier protein] => NADP+ + Octanoyl-ACP (n-C8:0ACP)  (cytosol)
   Genes: MEX5219167_1
   MetaNetX MNXR97868

9. D-alanine-D-alanine ligase (reversible) (ALAALAr), EC 6.3.2.4
   2 D-Alanine + ATP <=> ADP + D-Alanyl-D-alanine + H+ + Phosphate  (cytosol)
   Genes: MEX5217962_1 or MEX5218194_1
   Rhea 11224, 11225; KEGG R01150; MetaNetX MNXR95678

10. UDP-N-acetylmuramoyl-L-alanyl-D-glutamyl-meso-2,6-diaminopimeloyl-D-alanyl-D-alanine synthetase (UGMDDS), EC 6.3.2.10
   D-Alanyl-D-alanine + ATP + UDP-N-acetylmuramoyl-L-alanyl-D-gamma-glutamyl-meso-2,6-diaminopimelate => ADP + H+ + Phosphate + UDP-N-acetylmuramoyl-L-alanyl-D-glutamyl-meso-2,6-diaminopimeloyl-D-alanyl-D-alanine  (cytosol)
   Genes: MEX5218187_1
   MetaNetX MNXR105094

11. Phospho-N-acetylmuramoyl-pentapeptide-transferase (meso-2,6-diaminopimelate) (PAPPT3), EC 2.7.8.13
   Undecaprenyl phosphate + UDP-N-acetylmuramoyl-L-alanyl-D-glutamyl-meso-2,6-diaminopimeloyl-D-alanyl-D-alanine => Undecaprenyl-diphospho-N-acetylmuramoyl-L-alanyl-D-glutamyl-meso-2,6-diaminopimeloyl-D-alanyl-D-alanine + UMP  (cytosol)
   Genes: MEX5218188_1
   MetaNetX MNXR102373

12. UDP-N-acetylglucosamine-N-acetylmuramyl-(pentapeptide)pyrophosphoryl-undecaprenol N-acetylglucosamine transferase (UAGPT3), EC 2.4.1.227
   UDP-N-acetyl-D-glucosamine + Undecaprenyl-diphospho-N-acetylmuramoyl-L-alanyl-D-glutamyl-meso-2,6-diaminopimeloyl-D-alanyl-D-alanine => H+ + Undecaprenyl-diphospho-N-acetylmuramoyl-(N-acetylglucosamine)-L-ala-D-glu-meso-2,6-diaminopimeloyl-D-ala-D-ala + UDP  (cytosol)
   Genes: MEX5218191_1
   Rhea 31227, 31228; KEGG R05032, R06174; MetaNetX MNXR139325

13. Ethanolamine ammonia-lyase (ETHAAL), EC 4.3.1.7
   Ethanolamine => Acetaldehyde + Ammonium  (cytosol)
   Rhea 15313, 15314; KEGG R00749; MetaNetX MNXR97968

14. Fatty-acid-CoA thioesterase (tetradecanoate) (FACOAE140), EC 3.1.2.2
   H2O + Tetradecanoyl-CoA (n-C14:0CoA) => CoA + H+ + Tetradecanoate (n-C14:0)  (cytosol)
   MetaNetX MNXR99129

15. Fatty-acid-CoA ligase (decanoate transport via vectoral Co-A coupling) (FACOAL100t2pp)
   ATP [cytosol] + CoA [cytosol] + Decanoate (n-C10:0) [periplasm] + H+ [periplasm] => AMP [cytosol] + Decanoyl-CoA (n-C10:0CoA) [cytosol] + H+ [cytosol] + Diphosphate [cytosol]
   MetaNetX MNXR99142

16. Fatty-acid-CoA ligase (tetradecenoate transport via vectoral Co-A coupling) (FACOAL141t2pp)
   ATP [cytosol] + CoA [cytosol] + H+ [periplasm] + Tetradecenoate (n-C14:1) [periplasm] => AMP [cytosol] + H+ [cytosol] + Diphosphate [cytosol] + Tetradecenoyl-CoA (n-C14:1CoA) [cytosol]
   MetaNetX MNXR99149

17. Fatty-acid-CoA thioesterase (tetradecenoate) (FACOAE141)
   H2O + Tetradecenoyl-CoA (n-C14:1CoA) => CoA + H+ + Tetradecenoate (n-C14:1)  (cytosol)
   MetaNetX MNXR99130

18. Fatty-acid-CoA ligase (hexadecenoate transport via vectoral Co-A coupling) (FACOAL161t2pp)
   ATP [cytosol] + CoA [cytosol] + H+ [periplasm] + Hexadecenoate (n-C16:1) [periplasm] => AMP [cytosol] + H+ [cytosol] + Hexadecenoyl-CoA (n-C16:1CoA) [cytosol] + Diphosphate [cytosol]
   MetaNetX MNXR99158

19. Fatty-acid-CoA thioesterase (hexadecenoate) (FACOAE161)
   H2O + Hexadecenoyl-CoA (n-C16:1CoA) => CoA + H+ + Hexadecenoate (n-C16:1)  (cytosol)
   MetaNetX MNXR99132

20. Fatty-acid-CoA ligase (hexanoate transport via vectoral Co-A coupling) (FACOAL60t2pp)
   ATP [cytosol] + CoA [cytosol] + H+ [periplasm] + Hexanoate (n-C6:0) [periplasm] => AMP [cytosol] + H+ [cytosol] + Hexanoyl-CoA (n-C6:0CoA) [cytosol] + Diphosphate [cytosol]
   MetaNetX MNXR99204

21. Fatty-acid-CoA ligase (octanoate transport via vectoral Co-A coupling) (FACOAL80t2pp)
   ATP [cytosol] + CoA [cytosol] + H+ [periplasm] + Octanoate (n-C8:0) [periplasm] => AMP [cytosol] + H+ [cytosol] + Octanoyl-CoA (n-C8:0CoA) [cytosol] + Diphosphate [cytosol]
   Rhea 51824, 51825; MetaNetX MNXR99206

22. Glucosamine-1-phosphate N-acetyltransferase (G1PACT), EC 2.3.1.157, 2.3.1.4
   Acetyl-CoA + D-Glucosamine 1-phosphate => N-Acetyl-D-glucosamine 1-phosphate + CoA + H+  (cytosol)
   Genes: MEX5216554_1 or MEX5218167_1
   MetaNetX MNXR99841

23. UDP-N-acetylglucosamine diphosphorylase (UAGDP), EC 2.7.7.23
   N-Acetyl-D-glucosamine 1-phosphate + H+ + UTP => Diphosphate + UDP-N-acetyl-D-glucosamine  (cytosol)
   Genes: MEX5216554_1 or MEX5218167_1
   MetaNetX MNXR105033

24. UDP-N-acetylglucosamine 1-carboxyvinyltransferase (UAGCVT), EC 2.5.1.7
   Phosphoenolpyruvate + UDP-N-acetyl-D-glucosamine => Phosphate + UDP-N-acetyl-3-O-(1-carboxyvinyl)-D-glucosamine  (cytosol)
   Genes: MEX5217089_1
   Rhea 18681, 18682; KEGG R00660; MetaNetX MNXR105032

25. UDP-N-acetylenolpyruvoylglucosamine reductase (UAPGR), EC 1.3.1.98
   H+ + NADPH + UDP-N-acetyl-3-O-(1-carboxyvinyl)-D-glucosamine => NADP+ + UDP-N-acetylmuramate  (cytosol)
   Genes: MEX5218193_1 or MEX5218575_1
   Rhea 12248, 12249; KEGG R03192; MetaNetX MNXR141027

26. UDP-N-acetylmuramoyl-L-alanine synthetase (UAMAS), EC 6.3.2.8
   L-Alanine + ATP + UDP-N-acetylmuramate => ADP + H+ + Phosphate + UDP-N-acetylmuramoyl-L-alanine  (cytosol)
   Genes: MEX5218192_1
   Rhea 23372, 23373; KEGG R03193; MetaNetX MNXR141024

27. UDP-N-acetylmuramoyl-L-alanyl-D-glutamate synthetase (UAMAGS), EC 6.3.2.9
   ATP + D-Glutamate + UDP-N-acetylmuramoyl-L-alanine => ADP + H+ + Phosphate + UDP-N-acetylmuramoyl-L-alanyl-D-glutamate  (cytosol)
   Genes: MEX5218189_1
   Rhea 16429, 16430; KEGG R02783; MetaNetX MNXR105038

28. UDP-N-acetylmuramoyl-L-alanyl-D-glutamyl-meso-2,6-diaminopimelate synthetase (UAAGDS), EC 6.3.2.13
   Meso-2,6-Diaminoheptanedioate + ATP + UDP-N-acetylmuramoyl-L-alanyl-D-glutamate => ADP + H+ + Phosphate + UDP-N-acetylmuramoyl-L-alanyl-D-gamma-glutamyl-meso-2,6-diaminopimelate  (cytosol)
   Genes: MEX5218186_1
   MetaNetX MNXR105013

29. UTP-glucose-1-phosphate uridylyltransferase (irreversible) (GALUi), EC 2.7.7.64, 2.7.7.9
   D-Glucose 1-phosphate + H+ + UTP => Diphosphate + UDPglucose  (cytosol)
   Genes: MEX5216645_1
   Rhea 19889, 19890; KEGG R00289; MetaNetX MNXR143121

30. Glutamine-fructose-6-phosphate transaminase (GF6PTA), EC 2.6.1.16
   D-Fructose 6-phosphate + L-Glutamine => D-Glucosamine 6-phosphate + L-Glutamate  (cytosol)
   Genes: MEX5216553_1
   MetaNetX MNXR100107

31. Phosphoglucosamine mutase (PGAMT), EC 5.4.2.10
   D-Glucosamine 1-phosphate <=> D-Glucosamine 6-phosphate  (cytosol)
   Genes: MEX5216358_1 or MEX5216581_1
   Rhea 23424, 23425; KEGG R02060; MetaNetX MNXR102526

32. Myo-inositol 1-phosphatase (MI1PP), EC 3.1.3.25
   H2O + 1D-myo-Inositol 1-phosphate => Myo-Inositol + Phosphate  (cytosol)
   Genes: MEX5220090_1
   Rhea 27670, 27671; KEGG R01185; MetaNetX MNXR101570

33. Undecaprenyl-diphosphatase (UDCPDP)
   H2O + Undecaprenyl diphosphate => H+ + Phosphate + Undecaprenyl phosphate  (cytosol)
   Genes: MEX5216989_1
   Rhea 17069, 17070; MetaNetX MNXR105042

34. GDP-mannose phyrophosphatase (GDPMNP), EC 3.6.1.-, 3.6.1.21
   GDP-D-mannose + H2O => GMP + 2 H+ + D-Mannose 1-phosphate  (cytosol)
   Rhea 27978, 27979; KEGG R00881; MetaNetX MNXR100092

35. Mannose-1-phosphate guanylyltransferase (GDP) (MAN1PT2), EC 2.7.7.22
   GDP + H+ + D-Mannose 1-phosphate => GDP-D-mannose + Phosphate  (cytosol)
   Genes: MEX5216582_1 or MEX5216832_1
   Rhea 12905, 12906; KEGG R00883; MetaNetX MNXR101376

Boundary reactions, extracellular space, leaves the system: Undecaprenyl phosphate.